Glycolysis / Gluconeogenesis in Proteocatella sphenisci DSM 23131
Subsystem of EMBL GEMs Proteocatella sphenisci DSM 23131, a genome-scale metabolic model of Proteocatella sphenisci DSM 23131. It holds 18 reactions and 23 genes.
The model file names no subsystems; reactions are grouped by the subsystem or pathway that their identifiers have in BiGG, VMH, KEGG or MetaCyc, so a group may be only a fragment of its pathway.

1. Enolase, EC 4.2.1.11
   D-Glycerate 2-phosphate <=> H2O + Phosphoenolpyruvate  (cytosol)
   Genes: WP_028829444.1

2. Pyruvate kinase, EC 2.7.1.40
   ADP + H+ + Phosphoenolpyruvate => ATP + Pyruvate  (cytosol)
   Genes: WP_028828422.1

3. L-lactate dehydrogenase, EC 1.1.1.27
   L-Lactate + Nicotinamide adenine dinucleotide <=> H+ + Nicotinamide adenine dinucleotide - reduced + Pyruvate  (cytosol)
   Genes: WP_028830212.1

4. Phosphoglycerate mutase, EC 5.4.2.12
   D-Glycerate 2-phosphate <=> 3-Phospho-D-glycerate  (cytosol)
   Genes: WP_028829445.1 or WP_028830099.1 or WP_084502777.1

5. Phosphoglycerate kinase, EC 2.7.2.3
   3-Phospho-D-glycerate + ATP <=> 3-Phospho-D-glyceroyl phosphate + ADP  (cytosol)
   Genes: WP_028829446.1 or WP_028829447.1

6. Glyceraldehyde-3-phosphate dehydrogenase, EC 1.2.1.59
   Glyceraldehyde 3-phosphate + Nicotinamide adenine dinucleotide + Phosphate <=> 3-Phospho-D-glyceroyl phosphate + H+ + Nicotinamide adenine dinucleotide - reduced  (cytosol)
   Genes: WP_028829448.1

7. Fructose-bisphosphate aldolase, EC 4.1.2.13
   D-Fructose 1,6-bisphosphate <=> Dihydroxyacetone phosphate + Glyceraldehyde 3-phosphate  (cytosol)
   Genes: WP_028829504.1

8. Triose-phosphate isomerase, EC 5.3.1.1
   Dihydroxyacetone phosphate <=> Glyceraldehyde 3-phosphate  (cytosol)
   Genes: WP_028829446.1

9. Fructose-bisphosphatase, EC 3.1.3.11
   D-Fructose 1,6-bisphosphate + H2O => D-Fructose 6-phosphate + Phosphate  (cytosol)
   Genes: WP_028828586.1 or WP_036931516.1

10. Phosphofructokinase, EC 2.7.1.11
   ATP + D-Fructose 6-phosphate => ADP + D-Fructose 1,6-bisphosphate + H+  (cytosol)
   Genes: WP_028828423.1

11. Glucose-6-phosphate isomerase, EC 5.3.1.9
   D-Glucose 6-phosphate <=> D-Fructose 6-phosphate  (cytosol)
   Genes: WP_036931489.1

12. Glucose-6-phosphate phosphatase, EC 3.1.3.9
   D-Glucose 6-phosphate + H2O => D-Glucose + Phosphate  (cytosol)
   Genes: WP_028828546.1

13. Hexokinase (D-glucose:ATP), EC 2.7.1.2
   ATP + D-Glucose => ADP + D-Glucose 6-phosphate + H+  (cytosol)
   Genes: WP_028828873.1

14. 1,4-alpha-glucan branching enzyme (glycogen -> bglycogen), EC 2.4.1.18
   Glycogen => Branching glycogen  (cytosol)
   Genes: WP_051188404.1

15. Glycogen phosphorylase, EC 2.4.1.1
   Branching glycogen + Phosphate => D-Glucose 1-phosphate  (cytosol)
   Genes: WP_028828691.1 or WP_028828710.1

16. Glucose-1-phosphate adenylyltransferase, EC 2.7.7.27
   ATP + D-Glucose 1-phosphate + H+ => ADPglucose + Diphosphate  (cytosol)
   Genes: WP_036931389.1 or WP_036931390.1

17. Glycogen synthase (ADPGlc), EC 2.4.1.21
   ADPglucose => ADP + Glycogen + H+  (cytosol)
   Genes: WP_028828692.1 or WP_036931309.1

18. Glycogen phosphorylase
   Glycogen + Phosphate => D-Glucose 1-phosphate  (cytosol)
   Genes: WP_028828691.1 or WP_028828710.1 or WP_051188404.1

Genes: WP_028829444.1, WP_028829504.1, WP_028828586.1, WP_036931516.1, WP_028828546.1, WP_028829448.1, WP_051188404.1, WP_028828691.1, WP_028828710.1, WP_028828692.1, WP_036931309.1, WP_036931389.1, WP_036931390.1, WP_028828873.1, WP_028830212.1, WP_028828423.1, WP_036931489.1, WP_028829446.1, WP_028829447.1, WP_028829445.1, WP_028830099.1, WP_084502777.1, WP_028828422.1